APBB1IP: predicted functional interactions
Reactome functional interaction network. Organism: Homo sapiens.

APBB1IP has a predicted functional interaction (classifier score) with HRAS (0.95).